# Streptococcus sanguinis SK353R

Carbohydrate-active enzymes of this genome, by CAZy family (locus or protein name [GenBank protein]).
Taxonomy ID: 1305
Lineage: cellular organisms; Bacteria; Bacillati; Bacillota; Bacilli; Lactobacillales; Streptococcaceae; Streptococcus
Glycoside Hydrolases (GH) in 27 proteins; GlycosylTransferases (GT) in 35 proteins; Carbohydrate Esterases (CE) in 3 proteins; Carbohydrate-Binding Modules (CBM) in 12 proteins

GH1
  J1C85_02100 [XTA92876.1]
  J1C85_05555 [XTA93546.1]
  J1C85_02025 [XTA92861.1]
GH3
  J1C85_05190 [XTA93473.1]
GH8
  J1C85_01090 [XTA92682.1]
GH13
  J1C85_04995 [XTA93435.1]
  J1C85_08260 (TreC) [XTA91934.1]
GH20
  J1C85_05530 [XTA93541.1]
GH23
  J1C85_05595 [XTA93554.1]
GH25
  J1C85_04325 [XTA93304.1]
  J1C85_07290 [XTA91744.1]
GH32
  J1C85_02360 [XTA92927.1]
GH35
  J1C85_01520 [XTA92763.1]
  J1C85_00355 [XTA92555.1]
GH36
  J1C85_02190 [XTA92894.1]
GH70
  J1C85_03175 [XTA93079.1]
GH73
  J1C85_05335 [XTA93502.1]
  J1C85_11000 [XTA92434.1]
GH77
  J1C85_10810 (MalQ) [XTA92398.1]
GHnc
  J1C85_01000 [XTA92666.1]
GT1
  J1C85_06380 [XTA91570.1]
GT2
  J1C85_10605 [XTA93599.1]
  J1C85_10600 (fragment) [XTA92358.1]
  J1C85_07250 [XTA91737.1]
  J1C85_06390 [XTA91572.1]
  J1C85_07205 [XTA91728.1]
  J1C85_01085 [XTA92681.1]
  J1C85_04305 [XTA93300.1]
  J1C85_07245 [XTA91736.1]
  J1C85_01540 [XTA92767.1]
  J1C85_07240 [XTA91735.1]
  J1C85_02220 [XTA92900.1]
GT2+GT4
  J1C85_07225 [XTA91732.1]
GT4
  J1C85_07215 [XTA91730.1]
  J1C85_04220 (GtfA) [XTA93283.1]
  J1C85_07210 [XTA91729.1]
  J1C85_07525 [XTA91791.1]
  J1C85_07520 [XTA91790.1]
GT5
  J1C85_03925 (GlgA) [XTA93227.1]
GT8
  J1C85_03605 (fragment) [XTA93164.1]
  J1C85_04225 (GtfB) [XTA93284.1]
GT8+GT8+GT101
  J1C85_04185 [XTA93276.1]
GT28
  J1C85_03350 [XTA93114.1]
GT35
  J1C85_03930 [XTA93228.1]
  J1C85_10805 (GlgP) [XTA92397.1]
GT51
  J1C85_10560 (Pbp2A) [XTA92351.1]
  J1C85_01055 (Pbp1B) [XTA92675.1]
  J1C85_08820 (Pbp1A) [XTA92027.1]
GT113
  J1C85_04190 [XTA93277.1]
GT119
  J1C85_04400 [XTA93319.1]
  J1C85_07280 [XTA91742.1]
GT131
  J1C85_10590 [XTA92357.1]
GTnc
  J1C85_07230 [XTA91733.1]
CE4
  J1C85_04760 [XTA93390.1]
CE7
  J1C85_00455 [XTA92574.1]
CE9
  J1C85_08960 (NagA) [XTA92055.1]
CBM34+GH13
  J1C85_06935 [XTA91677.1]
CBM41+CBM41+CBM48+GH13
  J1C85_02350 [XTA92925.1]
CBM41+CBM48+GH13
  J1C85_07070 (PulA) [XTA91702.1]
CBM48+GH13
  J1C85_03910 (GlgB) [XTA93224.1]
CBM50
  J1C85_01660 [XTA92790.1]
  J1C85_00565 [XTA92596.1]
CBM50+GHnc
  J1C85_11290 (fragment) [XTA92489.1]
CBM66+GH32+CBM66
  J1C85_09610 [XTA92176.1]
CBM68+CBM48+GH13
  J1C85_10820 (PulA) [XTA92400.1]